Organism: Brachybacterium avium. Proteins placed by automatic annotation (unreviewed entries).

Sub-pathway: nicotinate D-ribonucleotide from nicotinate
Step 1 of 1: nicotinate phosphoribosyltransferase (EC 6.3.4.21). Genes: CFK39_02450 (A0A220U9P2)
  5-phospho-alpha-D-ribose 1-diphosphate + nicotinate + ATP + H2O = nicotinate beta-D-ribonucleotide + ADP + phosphate + diphosphate [RHEA:36163]

Sub-pathway: quinolinate from iminoaspartate
Step 1 of 1: quinolinate synthase (EC 2.5.1.72). Genes: nadA (CFK39_01340, A0A220U9D5)
  iminosuccinate + dihydroxyacetone phosphate = quinolinate + phosphate + 2 H2O + H(+) [RHEA:25888]

Sub-pathway: nicotinate D-ribonucleotide from quinolinate
Step 1 of 1: nicotinate-nucleotide diphosphorylase (carboxylating) (EC 2.4.2.19). Genes: CFK39_01330 (A0A220U9X5)
  nicotinate beta-D-ribonucleotide + CO2 + diphosphate = quinolinate + 5-phospho-alpha-D-ribose 1-diphosphate + 2 H(+) [RHEA:12733]

Sub-pathway: deamido-NAD(+) from nicotinate D-ribonucleotide
Step 1 of 1: nicotinate-nucleotide adenylyltransferase (EC 2.7.7.18). Genes: nadD (CFK39_01525, A0A220U9G3)
  nicotinate beta-D-ribonucleotide + ATP + H(+) = deamido-NAD(+) + diphosphate [RHEA:22860]

Pathway: NAD(+) biosynthesis (cofactor biosynthesis) in Brachybacterium avium.
